# Phosphotransferase system (PTS) - Mycoavidus sp. B2-EB
KEGG pathway myco02060
Organism: Mycoavidus sp. B2-EB (Prokaryotes > Bacteria > Betaproteobacteria > Mycoavidus)
Projected from a reference pathway through KEGG orthologs, so not all of it need apply to this organism.
Class: Environmental Information Processing > Membrane transport

[Interactions and regulation (reference wiring, genes placed by orthology)]
MPB2EB_1577 [ptsI] activates ptsH by phosphorylation.
ptsH activates MPB2EB_1579 [manXa] by phosphorylation.
MPB2EB_1579 [manXa] is linked to D-Mannose 6-phosphate (relation type not given).
D-Mannose is linked to MPB2EB_1579 [manXa] (relation type not given).
Nitrogen is linked to MPB2EB_0476 [ptsN] (relation type not given).

[Genes]
MPB2EB_1577: phosphoenolpyruvate-protein phosphotransferase [K08483; EC 2.7.3.9]
ptsH (MPB2EB_1578): phosphocarrier protein HPr [K02784]
MPB2EB_1579: PTS fructose transporter subunit IIA [K02793; EC 2.7.1.191]
MPB2EB_0476: PTS IIA-like nitrogen-regulatory protein PtsN [K02806; EC 2.7.1.-]
